UMP biosynthesis via salvage pathway in Humibacter ginsenosidimutans

Class: Pyrimidine metabolism. Proteins placed by automatic annotation (unreviewed entries).

Sub-pathway: UMP from uracil
Step 1 of 1: uracil phosphoribosyltransferase (EC 2.4.2.9). Genes: upp (FPZ11_15930, A0A5B8M5L0)
  UMP + diphosphate = 5-phospho-alpha-D-ribose 1-diphosphate + uracil [RHEA:13017]
